Glycerophospholipid metabolism in Dictyobacter alpinus

Class: Membrane lipid metabolism. Proteins placed by automatic annotation (unreviewed entries).

Member: glycerol-3-phosphate dehydrogenase [NAD(P)(+)] (EC 1.1.1.94); glycerol-3-phosphate dehydrogenase (NAD(+)) (EC 1.1.1.8). Genes: gpsA (KDA_22890, A0A402B639)
  sn-glycerol 3-phosphate + NAD(+) = dihydroxyacetone phosphate + NADH + H(+) [RHEA:11092]
  sn-glycerol 3-phosphate + NADP(+) = dihydroxyacetone phosphate + NADPH + H(+) [RHEA:11096]
